MapMan bin: Photosynthesis > photophosphorylation > linear electron flow > ferredoxin-NADP reductase (FNR) activity
Species: Utricularia gibba
Database: MapMan bin assignment (PLAZA 5.0)
Identifier: 1.1.5.2
Parent bin: Photosynthesis > photophosphorylation > linear electron flow
Child terms with annotated genes: Photosynthesis > photophosphorylation > linear electron flow > ferredoxin-NADP reductase (FNR) activity > ferredoxin-NADP oxidoreductase (1); Photosynthesis > photophosphorylation > linear electron flow > ferredoxin-NADP reductase (FNR) activity > FNR membrane-tethering (2)

Photosynthesis > photophosphorylation > linear electron flow > ferredoxin-NADP reductase (FNR) activity > ferredoxin-NADP oxidoreductase (1):
- unitig_699.g19707

Photosynthesis > photophosphorylation > linear electron flow > ferredoxin-NADP reductase (FNR) activity > FNR membrane-tethering (2):
unitig_8.g4994, unitig_0.g71
